Siroheme biosynthesis in Methylorubrum populi BJ001

Class: Porphyrin-containing compound metabolism. Proteins placed by automatic annotation (unreviewed entries).

Sub-pathway: sirohydrochlorin from precorrin-2
Step 1 of 1: precorrin-2 dehydrogenase (EC 1.3.1.76). Genes: Mpop_3418 (B1ZJT4)
  precorrin-2 + NAD(+) = sirohydrochlorin + NADH + 2 H(+) [RHEA:15613]
